Taurine and hypotaurine metabolism in unclassified Bacteroides (metagenomic species pangenome msp_0102)
Subsystem of Gut microbiome atlas model msp_0102, a genome-scale metabolic model of unclassified Bacteroides (metagenomic species pangenome msp_0102). It holds 4 reactions.
The model file names no subsystems; reactions are grouped by the subsystem or pathway that their identifiers have in BiGG, VMH, KEGG or MetaCyc, so a group may be only a fragment of its pathway.

1. Acetyl-CoA:orthophosphate acetyltransferase, EC 2.3.1.8
   Phosphate + Acetyl-CoA + H+ <=> CoA + Acetylphosphate  (cytosol)

2. ATP:acetate phosphotransferase, EC 2.7.2.1, 2.7.2.15
   ADP + Acetylphosphate => ATP + Acetate + H+  (cytosol)

3. 3-Sulfoalanine carboxy-lyase, EC 4.1.1.15, 4.1.1.29
   H+ + L-Cysteate => CO2 + Taurine  (cytosol)

4. 3-Sulfino-L-alanine carboxy-lyase, EC 4.1.1.15, 4.1.1.29
   H+ + 3-Sulfinoalanine => CO2 + Hypotaurine  (cytosol)